AMP biosynthesis via de novo pathway in Pontibacter ramchanderi

Class: Purine metabolism. Proteins placed by automatic annotation (unreviewed entries).

Sub-pathway: AMP from IMP
Step 1 of 2: adenylosuccinate synthase (EC 6.3.4.4). Genes: purA (BD749_1393, A0A2N3UA62)
  IMP + L-aspartate + GTP = N(6)-(1,2-dicarboxyethyl)-AMP + GDP + phosphate + 2 H(+) [RHEA:15753]
Step 2 of 2: adenylosuccinate lyase (EC 4.3.2.2). Genes: BD749_1381 (A0A2N3V484)
  N(6)-(1,2-dicarboxyethyl)-AMP = fumarate + AMP [RHEA:16853]
  (2S)-2-[5-amino-1-(5-phospho-beta-D-ribosyl)imidazole-4-carboxamido]succinate = 5-amino-1-(5-phospho-beta-D-ribosyl)imidazole-4-carboxamide + fumarate [RHEA:23920]
